Methylglyoxal Degradation I (PW341617)

Organism: Fusobacterium periodonticum 1_1_41FAA
Category: Metabolic
Propagated by homology from PW002113

Description
The degradation of methylglyoxal starts with methylglyoxal being degraded by interacting with glutathione and a glyoxalase resulting in the release of a (R)-S-lactoylglutatione. This compound in turn reacts with a water molecule through a glyoxalase II resulting in the releas of glutathione, a hydrogen ion and an R-lactate. The R-lactate in turn reacts with an ubiquinone through a D-lactate dehydrogenase resulting in the release of an ubiquinol and a pyruvate which can then be incorporated the pyruvate metabolism

Compounds and other labels in the diagram
Glutathione; Hydrogen Ion; L-Lactic acid; Nickel; Pyruvaldehyde; Pyruvic acid; S-Lactoylglutathione; Ubiquinol-6; Ubiquinone-6; Water